Organism: Roseivivax halodurans JCM 10272. Proteins placed by automatic annotation (unreviewed entries).

Sub-pathway: 3,4-dihydroxybenzoate from 3-dehydroquinate
Step 2 of 2: 3-dehydroshikimate dehydratase (EC 4.2.1.118). Genes: OCH239_07920 (X7ELP6)
  3-dehydroshikimate = 3,4-dihydroxybenzoate + H2O [RHEA:24848]

Pathway: 3,4-dihydroxybenzoate biosynthesis (aromatic compound metabolism) in Roseivivax halodurans JCM 10272.
